A KEGG organism pathway
Organism: Aquaspirillum sp. LM1 (Prokaryotes > Bacteria > Betaproteobacteria > Aquaspirillum)
Derived from the reference map by orthology, which does not show that the pathway is active here.
Only part of this genome's gene assignments is listed here.

## Reaction sequence 1
Step 1: Acetyl-CoA <=> Acetyl phosphate. Acetyl-CoA + Orthophosphate <=> CoA + Acetyl phosphate (R00230, EC 2.3.1.8). Catalysed by phosphate acetyltransferase: BXU06_03560; phosphate acetyltransferase: BXU06_06090.
Step 2: Acetyl phosphate <=> Acetate. ATP + Acetate <=> ADP + Acetyl phosphate (R00315, EC 2.7.2.1). Catalysed by acetate kinase: BXU06_03565, BXU06_06085.

## Reaction sequence 2 (genes listed for only part of it)
Step 1: Acetyl-CoA => Pyruvate. Reaction R01196 or R10866.
Step 2: Pyruvate => Phosphoenolpyruvate. ATP + Pyruvate + H2O <=> AMP + Phosphoenolpyruvate + Orthophosphate (R00199, EC 2.7.9.2). Catalysed by pyruvate, water dikinase: BXU06_11485.
Step 3: Phosphoenolpyruvate => Oxaloacetate. Orthophosphate + Oxaloacetate <=> H2O + Phosphoenolpyruvate + CO2 (R00345, EC 4.1.1.31). Catalysed by phosphoenolpyruvate carboxylase: BXU06_00065.
Step 4: Oxaloacetate => (S)-Malate. (S)-Malate + NAD+ <=> Oxaloacetate + NADH + H+ (R00342, EC 1.1.1.37). Catalysed by malate dehydrogenase: BXU06_03455.
Step 5: (S)-Malate <=> Fumarate. (S)-Malate <=> Fumarate + H2O (R01082, EC 4.2.1.2). Catalysed by fumarate hydratase, class I: BXU06_10650.
Step 6: Fumarate <=> Succinate. Quinone + Succinate <=> Hydroquinone + Fumarate (R02164, EC 1.3.5.1). Catalysed by succinate dehydrogenase flavoprotein subunit: BXU06_03475; succinate dehydrogenase iron-sulfur subunit: sdhB (BXU06_03480); succinate dehydrogenase cytochrome b subunit: BXU06_03465; succinate dehydrogenase membrane anchor subunit: BXU06_03470.
Step 7: Succinate => Succinyl-CoA. ATP + Succinate + CoA <=> ADP + Orthophosphate + Succinyl-CoA (R00405, EC 6.2.1.5). Catalysed by succinyl-CoA synthetase alpha subunit: BXU06_03515; succinyl-CoA synthetase beta subunit: BXU06_03510.
Step 8: Succinyl-CoA => 2-Oxoglutarate. Reaction R01197.
Step 9: 2-Oxoglutarate => Isocitrate. Isocitrate + NADP+ <=> 2-Oxoglutarate + CO2 + NADPH + H+ (R00267, EC 1.1.1.42). Catalysed by isocitrate dehydrogenase: BXU06_11975.
Step 10: Isocitrate => cis-Aconitate. Isocitrate <=> cis-Aconitate + H2O (R01900, EC 4.2.1.3). Catalysed by aconitate hydratase 2 / 2-methylisocitrate dehydratase: BXU06_05815.
Step 11: cis-Aconitate => Citrate. Citrate <=> cis-Aconitate + H2O (R01325, EC 4.2.1.3). Catalysed by aconitate hydratase 2 / 2-methylisocitrate dehydratase: BXU06_05815.
Step 12: Citrate => (3S)-Citryl-CoA. Reaction R01322.
Step 13: (3S)-Citryl-CoA => Oxaloacetate + Acetyl-CoA. Reaction R00354.

## Further reactions
* Acetyl-CoA => Malonyl-CoA. ATP + Acetyl-CoA + HCO3- <=> ADP + Orthophosphate + Malonyl-CoA (R00742, EC 6.4.1.2). Catalysed by acetyl-CoA carboxylase, biotin carboxylase subunit: BXU06_12505; acetyl-CoA carboxylase carboxyl transferase subunit alpha: BXU06_09165; acetyl-CoA carboxylase carboxyl transferase subunit beta: BXU06_05560; acetyl-CoA carboxylase biotin carboxyl carrier protein: BXU06_12500.
* Acetoacetyl-CoA => Acetyl-CoA. 2 Acetyl-CoA <=> CoA + Acetoacetyl-CoA (R00238, EC 2.3.1.9). Catalysed by acetyl-CoA C-acetyltransferase: BXU06_03085, BXU06_08695, BXU06_10570.
* 10-Formyltetrahydrofolate => 5,10-Methenyltetrahydrofolate. 5,10-Methenyltetrahydrofolate + H2O <=> 10-Formyltetrahydrofolate + H+ (R01655, EC 3.5.4.9). Catalysed by methylenetetrahydrofolate dehydrogenase (NADP+) / methenyltetrahydrofolate cyclohydrolase: BXU06_10405.
* 5,10-Methenyltetrahydrofolate => 5,10-Methylenetetrahydrofolate. 5,10-Methylenetetrahydrofolate + NADP+ <=> 5,10-Methenyltetrahydrofolate + NADPH (R01220, EC 1.5.1.5). Catalysed by methylenetetrahydrofolate dehydrogenase (NADP+) / methenyltetrahydrofolate cyclohydrolase: BXU06_10405.
* 5,10-Methylenetetrahydrofolate => 5-Methyltetrahydrofolate. 5-Methyltetrahydrofolate + NAD+ <=> 5,10-Methylenetetrahydrofolate + NADH + H+ (R07168, EC 1.5.1.54). Catalysed by methylenetetrahydrofolate reductase (NADH): BXU06_12200.
* Acetate => Acetyl-CoA. ATP + Acetate + CoA <=> AMP + Diphosphate + Acetyl-CoA (R00235, EC 6.2.1.1). Catalysed by acetyl-CoA synthetase: BXU06_06255.

This pathway is Carbon fixation pathways in prokaryotes - Aquaspirillum sp. LM1.
KEGG pathway aql00720
Class: Metabolism > Energy metabolism

Carbon fixation is an important pathway for autotrophs living in various environments. Plants and cyanobacteria fix CO2 as organic compounds using solar energy mainly by the reductive pentose phosphate cycle (also called Calvin cycle, Calvin-Benson cycle, or Calvin-Benson-Bassham cycle). There are, at least, five additional carbon fixation pathways known to exist in autotrophic bacteria and archaea, which differ in reducing compounds, energy source, and oxygen sensitivity of enzymes. (i) The reductive citric acid cycle (Arnon-Buchanan cycle) is found in microaerophiles and anaerobes, such as green sulfur bacteria. In one complete turn of this cycle, four molecules of CO2 are fixed by the enzymes that are sensitive to oxygen, resulting in the production of one molecule of oxaloacetate, which is itself an intermediate of the cycle. (ii) The reductive acetyl-CoA pathway (Wood-Ljungdahl pathway) is found in strictly anaerobic bacteria and archaea (Proteobacteria, Planctomycetes, Spirochaetes, and Euryarchaeota), some of which are methane-forming. A bifunctional enzyme, carbon monoxide dehydrogenase/acetyl-CoA synthase, catalyzes the reactions from CO2 to CO and from CO2 to a methyl group, and then to generate acetyl-CoA. (iii) The 3-hydroxypropionate bicycle is found in some green non-sulphur bacteria of the family Chloroflexaceae. In one complete turn of this bicycle, three molecules of bicarbonate are converted into one molecule of pyruvate. In addition, this bicycle provides the secondary benefit of useful intermediates for biosynthesis: acetyl-CoA, glyoxylate, and succinyl-CoA. (iv) The hydroxypropionate-hydroxybutyrate cycle is found in aerobic Crenarchaeota, Acidianus, Metallosphaera, and Sulfolobales. Some of the intermediates and the carboxylation reactions are the same as in the 3-hydroxypropionate bicycle. One complete turn of this cycle generates two molecules of acetyl-CoA, one of which is reutilized in the the cycle and the other is removed for cell material biosynthesis. (v) The dicarboxylate-hydroxybutyrate cycle was named after its intermediates: succinate (a kind of dicarboxylate) and hydroxybutyrate. This cycle has been found only in Ignicoccus hospitals, a strictly anaerobic hyperthermophilic archaea. Recent genome study suggests that this cycle may exist in Desulfurococcales (to which Ignicoccus belongs) and Thermoproteales (a taxon close to the origin of archaea). The first half of the cycle, from acetyl-CoA to succinate-CoA, corresponds to the reductive citric acid cycle and the latter half of the cycle, from succinate-CoA to two molecules of acetyl-CoA, corresponds to the hydroxypropionate-hydroxybutyrate cycle.

## Modules complete in this genome
* Phosphate acetyltransferase-acetate kinase pathway, acetyl-CoA => acetate (M00579)
